Fatty acid beta-oxidation in Aspergillus cristatus

Class: Lipid metabolism. Proteins placed by automatic annotation (unreviewed entries).

Member: enoyl-CoA hydratase 2 (EC 4.2.1.119); (3R)-hydroxyacyl-CoA dehydrogenase (EC 1.1.1.n12). Genes: SI65_02402 (A0A1E3BKX3)
  a (3R)-3-hydroxyacyl-CoA = a (2E)-enoyl-CoA + H2O [RHEA:26526]
  a (3R)-3-hydroxyacyl-CoA + NAD(+) = a 3-oxoacyl-CoA + NADH + H(+) [RHEA:32711]
Other members. Genes: SI65_09759 (A0A1E3B1F9)
